AMP biosynthesis via de novo pathway in Helicobacter pylori G27

Class: Purine metabolism. Proteins placed by automatic annotation (unreviewed entries).

Sub-pathway: AMP from IMP
Step 2 of 2: adenylosuccinate lyase (EC 4.3.2.2). Genes: HPG27_1054 (B5Z8A8)
  (2S)-2-[5-amino-1-(5-phospho-beta-D-ribosyl)imidazole-4-carboxamido]succinate = 5-amino-1-(5-phospho-beta-D-ribosyl)imidazole-4-carboxamide + fumarate [RHEA:23920]
  N(6)-(1,2-dicarboxyethyl)-AMP = fumarate + AMP [RHEA:16853]
